One subsystem of EMBL GEMs Octadecabacter arcticus 238, a genome-scale metabolic model of Octadecabacter arcticus 238: 11 reactions and 9 genes.
The model file names no subsystems; reactions are grouped by the subsystem or pathway that their identifiers have in BiGG, VMH, KEGG or MetaCyc, so a group may be only a fragment of its pathway.

1. Murein D,D-carboxypeptidase (murein5p3p) (periplasm), EC 3.4.16.4
   H2O + Two linked disacharide pentapeptide and tripeptide murein units (uncrosslinked, middle of chain) => D-Alanine + Two linked disacharide tetrapeptide and tripeptide murein units (uncrosslinked, middle of chain)  (periplasm)
   Genes: WP_015495748.1 or WP_015496130.1 or WP_015496580.1

2. Murein polymerizing transglycosylase
   2 Undecaprenyl-diphospho-N-acetylmuramoyl-(N-acetylglucosamine)-L-ala-D-glu-meso-2,6-diaminopimeloyl-D-ala-D-ala [cytosol] => 2 H+ [cytosol] + 2 Undecaprenyl diphosphate [cytosol] + Two linked disacharide pentapeptide murein units (uncrosslinked, middle of chain) [periplasm]
   Genes: WP_015493664.1 or WP_015494224.1 or WP_044038014.1 or (WP_015493664.1 and WP_015493944.1)

3. Murein crosslinking transpeptidase 1A:(A2pm->D-ala) (periplasm)
   Two linked disacharide pentapeptide murein units (uncrosslinked, middle of chain) => D-Alanine + Two disacharide linked murein units, pentapeptide crosslinked tetrapeptide (A2pm->D-ala) (middle of chain)  (periplasm)
   Genes: WP_015493664.1 or WP_044036297.1

4. Murein D,D-carboxypeptidase (murein5px4p) (periplasm), EC 3.4.16.4
   H2O + Two disacharide linked murein units, pentapeptide crosslinked tetrapeptide (A2pm->D-ala) (middle of chain) => D-Alanine + Two disacharide linked murein units, tetrapeptide corsslinked tetrapeptide (A2pm->D-ala) (middle of chain)  (periplasm)
   Genes: WP_015495748.1 or WP_015496130.1 or WP_015496580.1

5. Murein crosslinking transpeptidase 1B:(A2pm->A2pm) (periplasm)
   Two linked disacharide pentapeptide murein units (uncrosslinked, middle of chain) => D-Alanyl-D-alanine + Two disacharide linked murein units, pentapeptide corsslinked tripeptide (A2pm->A2pm) (middle of chain)  (periplasm)
   Genes: WP_015493664.1 or WP_044036297.1

6. Murein L,D-carboxypeptidase (murein5px3p) (periplasm), EC 3.4.17.13
   H2O + Two disacharide linked murein units, pentapeptide corsslinked tripeptide (A2pm->A2pm) (middle of chain) => D-Alanyl-D-alanine + Two disacharide linked murein units, tripeptide crosslinked tripeptide (A2pm->A2pm) (middle of chain)  (periplasm)

7. Murein D,D-carboxypeptidase (murein5p5p) (periplasm), EC 3.4.16.4
   H2O + Two linked disacharide pentapeptide murein units (uncrosslinked, middle of chain) => D-Alanine + Two linked disacharide pentapeptide and tetrapeptide murein units (uncrosslinked, middle of chain)  (periplasm)
   Genes: WP_015495748.1 or WP_015496130.1 or WP_015496580.1

8. Murein D,D-carboxypeptidase (murein5p4p) (periplasm), EC 3.4.16.4
   H2O + Two linked disacharide pentapeptide and tetrapeptide murein units (uncrosslinked, middle of chain) => D-Alanine + Two linked disacharide tetrapeptide murein units (uncrosslinked, middle of chain)  (periplasm)
   Genes: WP_015495748.1 or WP_015496130.1 or WP_015496580.1

9. Murein polymerizing transglycosylase 2 (three linked units)
   Undecaprenyl-diphospho-N-acetylmuramoyl-(N-acetylglucosamine)-L-ala-D-glu-meso-2,6-diaminopimeloyl-D-ala-D-ala [cytosol] + Two linked disacharide pentapeptide murein units (uncrosslinked, middle of chain) [periplasm] => H+ [cytosol] + Undecaprenyl diphosphate [cytosol] + Three linked disacharide pentapeptide murein units (uncrosslinked, middle of chain) [periplasm]
   Genes: WP_015493664.1 or WP_015497456.1 or (WP_015493664.1 and WP_015493944.1)

10. Murein crosslinking transpeptidase 1A:(A2pm->D-ala) (periplasm)
   Three linked disacharide pentapeptide murein units (uncrosslinked, middle of chain) => 2 D-Alanine + Three disacharide linked murein units (pentapeptide crosslinked tetrapeptide (A2pm->D-ala) tetrapeptide corsslinked tetrapeptide (A2pm->D-ala)) (middle of chain)  (periplasm)
   Genes: WP_015493664.1 or WP_044036297.1

11. Murein D,D-carboxypeptidase (murein5px4px4p) (periplasm), EC 3.4.16.4
   H2O + Three disacharide linked murein units (pentapeptide crosslinked tetrapeptide (A2pm->D-ala) tetrapeptide corsslinked tetrapeptide (A2pm->D-ala)) (middle of chain) => D-Alanine + Three disacharide linked murein units (tetrapeptide crosslinked tetrapeptide (A2pm->D-ala) & tetrapeptide corsslinked tetrapeptide (A2pm->D-ala)) (middle of chain)  (periplasm)
   Genes: WP_015495748.1 or WP_015496130.1 or WP_015496580.1

Genes: WP_015493664.1, WP_044036297.1, WP_015495748.1, WP_015496130.1, WP_015496580.1, WP_015494224.1, WP_044038014.1, WP_015493944.1, WP_015497456.1

Subsystem: Murein Biosynthesis